Organism: Callithrix jacchus

Receptors in cell-cell communication lists:
CD55: listed by ConnectomeDB2025; inferred from the human pair; PMID 17449467
THY1: listed by ConnectomeDB2025; inferred from the human pair; PMID 22210915

Ligand: ADGRE5